Organism: Citrus clementina
Source: MapMan bin assignment (PLAZA 5.0)

Subfamily ABCB transporter (22):
Ciclev10033411m.g, LOC18031871, LOC18033086, LOC18033294, LOC18033555, LOC18036774, LOC18038294, LOC18038353, LOC18038354, LOC18038750, LOC18039076, LOC18039138, LOC18040406, LOC18041642, LOC18043701, LOC18045519, LOC18046661, LOC18049805, LOC18051066, LOC18053179, LOC18054567, LOC18055440

Subfamily ABCC transporter (17):
LOC18035982, LOC18046228, LOC18037160, Ciclev10018229m.g, LOC18033021, LOC18048843, LOC18054881, LOC18054882, Ciclev10004149m.g, LOC18052594, LOC18049739, LOC18052595, LOC18054884, LOC18044764, Ciclev10024781m.g, LOC18054883, LOC18047343

Subfamily ABCD transporter (2):
LOC18037332, LOC18031329

MapMan bin: Solute transport > primary active transport > ABC superfamily > ABC1 family
Identifier: 24.1.3.1
Parent bin: Solute transport > primary active transport > ABC superfamily
Child terms with annotated genes: Solute transport > primary active transport > ABC superfamily > ABC1 family > subfamily ABCB transporter (22); Solute transport > primary active transport > ABC superfamily > ABC1 family > subfamily ABCC transporter (17); Solute transport > primary active transport > ABC superfamily > ABC1 family > subfamily ABCD transporter (2)
